A KEGG organism pathway
Organism: Numida meleagris (helmeted guineafowl) (Eukaryotes > Animals > Birds > Galliformes)
Projected from a reference pathway through KEGG orthologs, so not all of it need apply to this organism.

Reaction sequence 1:
Step 1: AMP => IMP. AMP + H2O <=> IMP + Ammonia (R00181, EC 3.5.4.6). Catalysed by AMP deaminase: AMPD2 (110388060), AMPD1 (110388138), AMPD3 (110401594).
Step 2: IMP => Inosine. IMP + H2O <=> Inosine + Orthophosphate (R01126, EC 3.1.3.5). Catalysed by 5'-nucleotidase: NT5C1A (110387519), 110396191, NT5C2 (110400520), 110401769, NT5M (110405816), NT5C (110407511); 5'-nucleotidase: NT5E (110397051).
Step 3: From the substrate of step 1: AMP => Adenosine. AMP + H2O <=> Adenosine + Orthophosphate (R00183, EC 3.1.3.5). Catalysed by 5'-nucleotidase: NT5C1A, 110396191, NT5C2, 110401769, NT5M, NT5C; 5'-nucleotidase: NT5E.
Step 4: Adenosine => Inosine. Adenosine + H2O <=> Inosine + Ammonia (R01560, EC 3.5.4.4). Catalysed by adenosine deaminase: ADA (110408102); purine-nucleoside/S-methyl-5'-thioadenosine phosphorylase / adenosine deaminase: LACC1 (110387290); adenosine deaminase CECR1: ADA2 (110395547).
Step 5: Inosine <=> Hypoxanthine. Inosine + Orthophosphate <=> Hypoxanthine + alpha-D-Ribose 1-phosphate (R01863, EC 2.4.2.1). Catalysed by purine-nucleoside phosphorylase: PNP (110404402); purine-nucleoside/S-methyl-5'-thioadenosine phosphorylase / adenosine deaminase: LACC1.
Step 6: Hypoxanthine => Xanthine. Hypoxanthine + NAD+ + H2O <=> Xanthine + NADH + H+ (R01768, EC 1.17.1.4). Catalysed by xanthine dehydrogenase/oxidase: XDH (110395607). Alternatively: Hypoxanthine + Oxygen + H2O <=> Xanthine + Hydrogen peroxide (R01769, EC 1.17.3.2). Catalysed by xanthine dehydrogenase/oxidase: XDH.
Step 7: Xanthine => Urate. Xanthine + NAD+ + H2O <=> Urate + NADH + H+ (R02103, EC 1.17.1.4). Catalysed by xanthine dehydrogenase/oxidase: XDH. Alternatively: Xanthine + H2O + Oxygen <=> Urate + Hydrogen peroxide (R02107, EC 1.17.3.2). Catalysed by xanthine dehydrogenase/oxidase: XDH.

Reaction sequence 2:
Step 1: IMP => N6-(1,2-Dicarboxyethyl)-AMP. GTP + IMP + L-Aspartate <=> GDP + Orthophosphate + N6-(1,2-Dicarboxyethyl)-AMP (R01135, EC 6.3.4.4). Catalysed by adenylosuccinate synthase: ADSS2 (110396845), ADSS1 (110400746).
Step 2: N6-(1,2-Dicarboxyethyl)-AMP => AMP. N6-(1,2-Dicarboxyethyl)-AMP <=> Fumarate + AMP (R01083, EC 4.3.2.2). Catalysed by adenylosuccinate lyase: ADSL (110392409).
Step 3: AMP <=> ADP. ATP + AMP <=> 2 ADP (R00127, EC 2.7.4.3). Catalysed by adenylate kinase: AK2 (110387262), AK7 (110402173), AK4 (110402220), AK5 (110402892), AK8 (110406748), AK1 (110406979); adenylate kinase: AK6 (110390205); adenylate/nucleoside-diphosphate kinase: AK9 (110395424). Alternatively: Nucleoside triphosphate + AMP <=> NDP + ADP (R00333, EC 2.7.4.10). Catalysed by nucleoside-triphosphate--adenylate kinase: AK3 (110390348).
Step 4: ADP <=> ATP. ATP + NDP <=> ADP + Nucleoside triphosphate (R00331, EC 2.7.4.6). Catalysed by nucleoside-diphosphate kinase: NME6 (110392176), NME7 (110399934), 110405774, NME3 (110405775), NME2 (110407150), 110407151; adenylate/nucleoside-diphosphate kinase: AK9.

Reaction sequence 3:
Step 1: IMP => Xanthosine 5'-phosphate. IMP + NAD+ + H2O <=> Xanthosine 5'-phosphate + NADH + H+ (R01130, EC 1.1.1.205). Catalysed by IMP dehydrogenase: IMPDH2 (110405073).
Step 2: Xanthosine 5'-phosphate => GMP. ATP + Xanthosine 5'-phosphate + Ammonia <=> AMP + Diphosphate + GMP (R01230, EC 6.3.5.2). Catalysed by GMP synthase (glutamine-hydrolysing): GMPS (110398071). Alternatively: ATP + Xanthosine 5'-phosphate + L-Glutamine + H2O <=> AMP + Diphosphate + GMP + L-Glutamate (R01231, EC 6.3.5.2). Catalysed by GMP synthase (glutamine-hydrolysing): GMPS.
Step 3: GMP <=> GDP. ATP + GMP <=> ADP + GDP (R00332, EC 2.7.4.8). Catalysed by guanylate kinase: GUK1 (110394465).
Step 4: GDP <=> GTP. ATP + GDP <=> ADP + GTP (R00330, EC 2.7.4.6). Catalysed by nucleoside-diphosphate kinase: NME6, NME7, 110405774, NME3, NME2, 110407151; adenylate/nucleoside-diphosphate kinase: AK9.

Reaction sequence 4:
Step 1: GMP => Guanosine. GMP + H2O <=> Guanosine + Orthophosphate (R01227, EC 3.1.3.5). Catalysed by 5'-nucleotidase: NT5C1A, 110396191, NT5C2, 110401769, NT5M, NT5C; 5'-nucleotidase: NT5E.
Step 2: Guanosine <=> Guanine. Guanosine + Orthophosphate <=> Guanine + alpha-D-Ribose 1-phosphate (R02147, EC 2.4.2.1). Catalysed by purine-nucleoside phosphorylase: PNP; purine-nucleoside/S-methyl-5'-thioadenosine phosphorylase / adenosine deaminase: LACC1.
Step 3: Guanine => Xanthine. Guanine + H2O <=> Xanthine + Ammonia (R01676, EC 3.5.4.3). Catalysed by guanine deaminase: GDA (110389826).
Step 4: Xanthine => Urate. Reaction R02103 (XDH), as in step 7 of reaction sequence 1. Alternatively: Reaction R02107 (XDH), as in step 7 of reaction sequence 1.

Reaction sequence 5:
Step 1: ADP => dADP. dADP + Thioredoxin disulfide + H2O <=> Thioredoxin + ADP (R02017, EC 1.17.4.1). Catalysed by ribonucleoside-diphosphate reductase subunit M1: RRM1 (110392111); ribonucleoside-diphosphate reductase subunit M2: RRM2B (110393093), RRM2 (110396768).
Step 2: dADP <=> dATP. ATP + dADP <=> ADP + dATP (R01137, EC 2.7.4.6). Catalysed by nucleoside-diphosphate kinase: NME6, NME7, 110405774, NME3, NME2, 110407151; adenylate/nucleoside-diphosphate kinase: AK9.
Step 3: New starting compound: GDP => dGDP. dGDP + Thioredoxin disulfide + H2O <=> GDP + Thioredoxin (R02019, EC 1.17.4.1). Catalysed by ribonucleoside-diphosphate reductase subunit M1: RRM1; ribonucleoside-diphosphate reductase subunit M2: RRM2B, RRM2.
Step 4: dGDP <=> dGTP. ATP + dGDP <=> ADP + dGTP (R01857, EC 2.7.4.6). Catalysed by nucleoside-diphosphate kinase: NME6, NME7, 110405774, NME3, NME2, 110407151; adenylate/nucleoside-diphosphate kinase: AK9.
Step 5: New starting compound: CDP => dCDP. dCDP + Thioredoxin disulfide + H2O <=> Thioredoxin + CDP (R02024, EC 1.17.4.1). Catalysed by ribonucleoside-diphosphate reductase subunit M1: RRM1; ribonucleoside-diphosphate reductase subunit M2: RRM2B, RRM2.
Step 6: dCDP => dCTP. ATP + dCDP <=> ADP + dCTP (R02326, EC 2.7.4.6). Catalysed by nucleoside-diphosphate kinase: NME6, NME7, 110405774, NME3, NME2, 110407151; adenylate/nucleoside-diphosphate kinase: AK9.
Step 7: New starting compound: UDP => dUDP. dUDP + Thioredoxin disulfide + H2O <=> Thioredoxin + UDP (R02018, EC 1.17.4.1). Catalysed by ribonucleoside-diphosphate reductase subunit M1: RRM1; ribonucleoside-diphosphate reductase subunit M2: RRM2B, RRM2.
Step 8: dUDP => dUTP. ATP + dUDP <=> ADP + dUTP (R02331, EC 2.7.4.6). Catalysed by nucleoside-diphosphate kinase: NME6, NME7, 110405774, NME3, NME2, 110407151; adenylate/nucleoside-diphosphate kinase: AK9.

Reaction sequence 6 (genes listed for only part of it):
Step 1: 5-Phospho-alpha-D-ribose 1-diphosphate + L-Glutamine => 5-Phosphoribosylamine. 5-Phosphoribosylamine + Diphosphate + L-Glutamate <=> L-Glutamine + 5-Phospho-alpha-D-ribose 1-diphosphate + H2O (R01072, EC 2.4.2.14). Catalysed by amidophosphoribosyltransferase: PPAT (110398447).
Step 2: 5-Phosphoribosylamine => 5'-Phosphoribosylglycinamide. ATP + 5-Phosphoribosylamine + Glycine <=> ADP + Orthophosphate + 5'-Phosphoribosylglycinamide (R04144, EC 6.3.4.13). Catalysed by phosphoribosylamine--glycine ligase / phosphoribosylglycinamide formyltransferase / phosphoribosylformylglycinamidine cyclo-ligase: 110402500, 110402542.
Step 3: 5'-Phosphoribosylglycinamide => 5'-Phosphoribosyl-N-formylglycinamide. 10-Formyltetrahydrofolate + 5'-Phosphoribosylglycinamide <=> Tetrahydrofolate + 5'-Phosphoribosyl-N-formylglycinamide (R04325, EC 2.1.2.2). Catalysed by phosphoribosylamine--glycine ligase / phosphoribosylglycinamide formyltransferase / phosphoribosylformylglycinamidine cyclo-ligase: 110402500, 110402542.
Step 4: 5'-Phosphoribosyl-N-formylglycinamide => 2-(Formamido)-N1-(5'-phosphoribosyl)acetamidine. Reaction R04463. No gene is listed for this step.
Step 5: 2-(Formamido)-N1-(5'-phosphoribosyl)acetamidine => Aminoimidazole ribotide. ATP + 2-(Formamido)-N1-(5'-phosphoribosyl)acetamidine <=> ADP + Orthophosphate + Aminoimidazole ribotide (R04208, EC 6.3.3.1). Catalysed by phosphoribosylamine--glycine ligase / phosphoribosylglycinamide formyltransferase / phosphoribosylformylglycinamidine cyclo-ligase: 110402500, 110402542.
Step 6: Aminoimidazole ribotide => 5-Carboxyamino-1-(5-phospho-D-ribosyl)imidazole. Reaction R07404. No gene is listed for this step.
Step 7: 5-Carboxyamino-1-(5-phospho-D-ribosyl)imidazole <=> 1-(5-Phospho-D-ribosyl)-5-amino-4-imidazolecarboxylate. Reaction R07405. No gene is listed for this step.
  Alternative to steps 6-7: Aminoimidazole ribotide <=> 1-(5-Phospho-D-ribosyl)-5-amino-4-imidazolecarboxylate. 1-(5-Phospho-D-ribosyl)-5-amino-4-imidazolecarboxylate <=> Aminoimidazole ribotide + CO2 (R04209, EC 4.1.1.21). Catalysed by phosphoribosylaminoimidazole carboxylase / phosphoribosylaminoimidazole-succinocarboxamide synthase: 110398445.
Step 8: 1-(5-Phospho-D-ribosyl)-5-amino-4-imidazolecarboxylate <=> 1-(5'-Phosphoribosyl)-5-amino-4-(N-succinocarboxamide)-imidazole. ATP + 1-(5-Phospho-D-ribosyl)-5-amino-4-imidazolecarboxylate + L-Aspartate <=> ADP + Orthophosphate + 1-(5'-Phosphoribosyl)-5-amino-4-(N-succinocarboxamide)-imidazole (R04591, EC 6.3.2.6). Catalysed by phosphoribosylaminoimidazole carboxylase / phosphoribosylaminoimidazole-succinocarboxamide synthase: 110398445.
Step 9: 1-(5'-Phosphoribosyl)-5-amino-4-(N-succinocarboxamide)-imidazole <=> 1-(5'-Phosphoribosyl)-5-amino-4-imidazolecarboxamide. 1-(5'-Phosphoribosyl)-5-amino-4-(N-succinocarboxamide)-imidazole <=> Fumarate + 1-(5'-Phosphoribosyl)-5-amino-4-imidazolecarboxamide (R04559, EC 4.3.2.2). Catalysed by adenylosuccinate lyase: ADSL.
Step 10: 1-(5'-Phosphoribosyl)-5-amino-4-imidazolecarboxamide => 1-(5'-Phosphoribosyl)-5-formamido-4-imidazolecarboxamide. 10-Formyltetrahydrofolate + 1-(5'-Phosphoribosyl)-5-amino-4-imidazolecarboxamide <=> Tetrahydrofolate + 1-(5'-Phosphoribosyl)-5-formamido-4-imidazolecarboxamide (R04560, EC 2.1.2.3). Catalysed by phosphoribosylaminoimidazolecarboxamide formyltransferase / IMP cyclohydrolase: ATIC (110399888).
Step 11: 1-(5'-Phosphoribosyl)-5-formamido-4-imidazolecarboxamide <=> IMP. IMP + H2O <=> 1-(5'-Phosphoribosyl)-5-formamido-4-imidazolecarboxamide (R01127, EC 3.5.4.10). Catalysed by phosphoribosylaminoimidazolecarboxamide formyltransferase / IMP cyclohydrolase: ATIC.

Further reactions:
  Urate => 5-Hydroxyisourate. Urate + Oxygen + H2O <=> 5-Hydroxyisourate + Hydrogen peroxide (R02106, EC 1.7.3.3). Catalysed by urate oxidase: 110402305.
  D-Ribose 5-phosphate => 5-Phospho-alpha-D-ribose 1-diphosphate. ATP + D-Ribose 5-phosphate <=> AMP + 5-Phospho-alpha-D-ribose 1-diphosphate (R01049, EC 2.7.6.1). Catalysed by ribose-phosphate pyrophosphokinase: PRPS1 (110403246), PRPS2 (110405312).
  1-(5'-Phosphoribosyl)-5-amino-4-imidazolecarboxamide <=> 5-Amino-4-imidazolecarboxyamide. 1-(5'-Phosphoribosyl)-5-amino-4-imidazolecarboxamide + Diphosphate <=> 5-Amino-4-imidazolecarboxyamide + 5-Phospho-alpha-D-ribose 1-diphosphate (R04378, EC 2.4.2.7). Catalysed by adenine phosphoribosyltransferase: APRT (110404194).
  Hypoxanthine => IMP. IMP + Diphosphate <=> Hypoxanthine + 5-Phospho-alpha-D-ribose 1-diphosphate (R01132, EC 2.4.2.8). Catalysed by hypoxanthine phosphoribosyltransferase: HPRT1 (110403219), 110404466.
  Adenine <=> Deoxyadenosine. Deoxyadenosine + Orthophosphate <=> Adenine + 2-Deoxy-D-ribose 1-phosphate (R02557, EC 2.4.2.1). Catalysed by purine-nucleoside phosphorylase: PNP.
  Deoxyadenosine => dAMP. ATP + Deoxyadenosine <=> ADP + dAMP (R02089, EC 2.7.1.76). Catalysed by deoxycitidine/deoxyadenosine/deoxyguanosine kinase: DCK (110398815), 110405511.
  dAMP <=> dADP. ATP + dAMP <=> ADP + dADP (R01547, EC 2.7.4.3). Catalysed by adenylate kinase: AK2, AK7, AK4, AK5, AK8, AK1; adenylate kinase: AK6; adenylate/nucleoside-diphosphate kinase: AK9.
  dAMP <=> Deoxyadenosine. dAMP + H2O <=> Deoxyadenosine + Orthophosphate (R02088, EC 3.1.3.5, 3.1.3.89). Catalysed by 5'-nucleotidase: NT5C1A, 110396191, NT5C2, 110401769, NT5M, NT5C; 5'-deoxynucleotidase: HDDC2 (110395329); 5'-nucleotidase: NT5E.
  Deoxyadenosine => Deoxyinosine. Deoxyadenosine + H2O <=> Deoxyinosine + Ammonia (R02556, EC 3.5.4.4). Catalysed by adenosine deaminase: ADA; adenosine deaminase CECR1: ADA2.
  Deoxyinosine <=> Hypoxanthine. Deoxyinosine + Orthophosphate <=> Hypoxanthine + 2-Deoxy-D-ribose 1-phosphate (R02748, EC 2.4.2.1). Catalysed by purine-nucleoside phosphorylase: PNP.
  Adenine => 8-Hydroxyadenine. Adenine + NAD+ + H2O <=> 8-Hydroxyadenine + NADH + H+ (R12987, EC 1.17.1.4). Catalysed by xanthine dehydrogenase/oxidase: XDH.
  8-Hydroxyadenine => 2,8-Dihydroxyadenine. 8-Hydroxyadenine + NAD+ + H2O <=> 2,8-Dihydroxyadenine + NADH + H+ (R12988, EC 1.17.1.4). Catalysed by xanthine dehydrogenase/oxidase: XDH.
  8-Hydroxyadenine => 2,8-Dihydroxyadenine. 8-Hydroxyadenine + H2O + Oxygen <=> 2,8-Dihydroxyadenine + Hydrogen peroxide (R12990, EC 1.17.3.2). Catalysed by xanthine dehydrogenase/oxidase: XDH.
  Adenine => 8-Hydroxyadenine. Adenine + H2O + Oxygen <=> 8-Hydroxyadenine + Hydrogen peroxide (R12989, EC 1.17.3.2). Catalysed by xanthine dehydrogenase/oxidase: XDH.
  AMP <=> Adenine. AMP + Diphosphate <=> Adenine + 5-Phospho-alpha-D-ribose 1-diphosphate (R00190, EC 2.4.2.7). Catalysed by adenine phosphoribosyltransferase: APRT.
  Adenosine <=> AMP. ATP + Adenosine <=> ADP + AMP (R00185, EC 2.7.1.20). Catalysed by adenosine kinase: ADK (110399476).
  Adenosine <=> Adenine. Adenosine + Orthophosphate <=> Adenine + alpha-D-Ribose 1-phosphate (R01561, EC 2.4.2.1). Catalysed by purine-nucleoside phosphorylase: PNP; purine-nucleoside/S-methyl-5'-thioadenosine phosphorylase / adenosine deaminase: LACC1.
  Xanthine => Xanthosine 5'-phosphate. Xanthosine 5'-phosphate + Diphosphate <=> Xanthine + 5-Phospho-alpha-D-ribose 1-diphosphate (R02142, EC 2.4.2.8). Catalysed by hypoxanthine phosphoribosyltransferase: HPRT1, 110404466.
  Xanthosine 5'-phosphate => Xanthosine. Xanthosine 5'-phosphate + H2O <=> Xanthosine + Orthophosphate (R02719, EC 3.1.3.5). Catalysed by 5'-nucleotidase: NT5C1A, 110396191, NT5C2, 110401769, NT5M, NT5C; 5'-nucleotidase: NT5E.
  Xanthosine <=> Xanthine. Xanthosine + Orthophosphate <=> Xanthine + alpha-D-Ribose 1-phosphate (R02297, EC 2.4.2.1). Catalysed by purine-nucleoside phosphorylase: PNP.
  ADP => AMP. ADP + H2O <=> AMP + Orthophosphate (R00122, EC 3.6.1.5). Catalysed by apyrase: ENTPD3 (110393876), ENTPD1 (110399890), 110406879, 110406881, 110406882.
  P1,P4-Bis(5'-adenosyl)tetraphosphate => ATP. P1,P4-Bis(5'-adenosyl)tetraphosphate + H2O <=> ATP + AMP (R00184, EC 3.6.1.17). Catalysed by bis(5'-nucleosidyl)-tetraphosphatase: NUDT2 (110389297).
  ATP => ADP. ATP + H2O <=> ADP + Orthophosphate (R00086, EC 3.6.1.15, 3.6.1.5, 3.6.1.-). Catalysed by adenosinetriphosphatase: ENTPD2 (110407102); apyrase: ENTPD3, ENTPD1, 110406879, 110406881, 110406882; nucleoside-triphosphatase: NTPCR (110396114).
  ATP => AMP. ATP + H2O <=> AMP + Diphosphate (R00087, EC 3.6.1.9). Catalysed by ectonucleotide pyrophosphatase/phosphodiesterase family member 1/3: ENPP3 (110395304), ENPP1 (110396372).
  ATP => 3',5'-Cyclic AMP. ATP <=> 3',5'-Cyclic AMP + Diphosphate (R00089, EC 4.6.1.1). Catalysed by adenylate cyclase 1: ADCY1 (110390836); adenylate cyclase 2: ADCY2 (110394300); adenylate cyclase 3: ADCY3 (110395965); adenylate cyclase 5: ADCY5 (110399200); adenylate cyclase 7: ADCY7 (110404374); adenylate cyclase 8: ADCY8 (110394336); adenylate cyclase 9: ADCY9 (110405807); adenylate cyclase 10: 110390200.
  3',5'-Cyclic AMP => AMP. 3',5'-Cyclic AMP + H2O <=> AMP (R00191, EC 3.1.4.17, 3.1.4.53). Catalysed by cAMP-specific phosphodiesterase 4: PDE4C (110388933), PDE4D (110389449), PDE4B (110402281), 110402282; cGMP-inhibited 3',5'-cyclic phosphodiesterase B: PDE3B (110401246); dual 3',5'-cyclic-AMP and -GMP phosphodiesterase 11: PDE11A (110400111); calcium/calmodulin-dependent 3',5'-cyclic nucleotide phosphodiesterase: PDE1B (110390423), PDE1C (110393085), PDE1A (110399623); cGMP-dependent 3',5'-cyclic phosphodiesterase: 110405126; high affinity cAMP-specific 3',5'-cyclic phosphodiesterase 7: PDE7A (110393547), PDE7B (110395451); high affinity cAMP-specific and IBMX-insensitive 3',5'-cyclic phosphodiesterase 8: PDE8B (110389284), PDE8A (110403905); cAMP and cAMP-inhibited cGMP 3',5'-cyclic phosphodiesterase 10: PDE10A (110395968); cGMP-inhibited 3',5'-cyclic phosphodiesterase A: PDE3A (110395999).
  GMP => IMP. IMP + Ammonia + NADP+ <=> GMP + NADPH + H+ (R01134, EC 1.7.1.7). Catalysed by GMP reductase: GMPR (110394163).
  Guanine => GMP. GMP + Diphosphate <=> Guanine + 5-Phospho-alpha-D-ribose 1-diphosphate (R01229, EC 2.4.2.8). Catalysed by hypoxanthine phosphoribosyltransferase: HPRT1, 110404466.
  GDP => GMP. GDP + H2O <=> GMP + Orthophosphate (R00328, EC 3.6.1.5, 3.6.1.6). Catalysed by apyrase: ENTPD3, ENTPD1, 110406879, 110406881, 110406882; ectonucleoside triphosphate diphosphohydrolase 5/6: ENTPD6 (110395638), ENTPD5 (110400927); soluble calcium-activated nucleotidase 1: CANT1 (110407357); ectonucleoside triphosphate diphosphohydrolase 4: ENTPD4 (110387090).
  dGTP => dGMP. dGTP + H2O <=> dGMP + Diphosphate (R01855, EC 3.6.1.-). Catalysed by XTP/dITP diphosphohydrolase: ITPA (110402695).
  dGMP <=> Deoxyguanosine. dGMP + H2O <=> Deoxyguanosine + Orthophosphate (R01968, EC 3.1.3.5, 3.1.3.89). Catalysed by 5'-nucleotidase: NT5C1A, 110396191, NT5C2, 110401769, NT5M, NT5C; 5'-deoxynucleotidase: HDDC2; 5'-nucleotidase: NT5E.
  Deoxyguanosine <=> dGMP. ATP + Deoxyguanosine <=> ADP + dGMP (R01967, EC 2.7.1.113). Catalysed by deoxycitidine/deoxyadenosine/deoxyguanosine kinase: DCK, 110405511; deoxyguanosine kinase: DGUOK (110387203).
  dGMP <=> dGDP. ATP + dGMP <=> ADP + dGDP (R02090, EC 2.7.4.8). Catalysed by guanylate kinase: GUK1.
  N6-Succino-2-amino-2'-deoxyadenylate => dZMP. N6-Succino-2-amino-2'-deoxyadenylate <=> dZMP + Fumarate (R12851, EC 4.3.2.2). Catalysed by adenylosuccinate lyase: ADSL.
  dZMP => dZDP. dZMP + ATP <=> dZDP + ADP (R12852, EC 2.7.4.8). Catalysed by guanylate kinase: GUK1.
  dZDP => dZTP. dZDP + ATP <=> dZTP + ADP (R12853, EC 2.7.4.6). Catalysed by nucleoside-diphosphate kinase: NME6, NME7, 110405774, NME3, NME2, 110407151.
  Deoxyguanosine <=> Guanine. Deoxyguanosine + Orthophosphate <=> Guanine + 2-Deoxy-D-ribose 1-phosphate (R01969, EC 2.4.2.1). Catalysed by purine-nucleoside phosphorylase: PNP.
  GTP => GDP. GTP + H2O <=> GDP + Orthophosphate (R00335, EC 3.6.1.5). Catalysed by apyrase: ENTPD3, ENTPD1, 110406879, 110406881, 110406882.
  GTP => GMP. GTP + H2O <=> GMP + Diphosphate (R00426, EC 3.6.1.9). Catalysed by ectonucleotide pyrophosphatase/phosphodiesterase family member 1/3: ENPP3, ENPP1.
  Guanosine 3'-diphosphate 5'-triphosphate <=> Guanosine 3',5'-bis(diphosphate). Guanosine 3'-diphosphate 5'-triphosphate + H2O <=> Guanosine 3',5'-bis(diphosphate) + Orthophosphate (R03409, EC 3.6.1.11). Catalysed by exopolyphosphatase: PRUNE1 (110387873).
  Guanosine 3',5'-bis(diphosphate) <=> GDP. Guanosine 3',5'-bis(diphosphate) + H2O <=> GDP + Diphosphate (R00336, EC 3.1.7.2). Catalysed by guanosine-3',5'-bis(diphosphate) 3'-pyrophosphohydrolase: HDDC3 (110403485).
  GTP => 3',5'-Cyclic GMP. GTP <=> 3',5'-Cyclic GMP + Diphosphate (R00434, EC 4.6.1.1, 4.6.1.2). Catalysed by adenylate cyclase 1: ADCY1; adenylate cyclase 2: ADCY2; adenylate cyclase 3: ADCY3; adenylate cyclase 5: ADCY5; adenylate cyclase 7: ADCY7; adenylate cyclase 8: ADCY8; adenylate cyclase 9: ADCY9; adenylate cyclase 10: 110390200; guanylate cyclase soluble subunit alpha: GUCY1A1 (110398017), GUCY1A2 (110403886); guanylate cyclase soluble subunit beta: GUCY1B1 (110397302), 110398465; heat-stable enterotoxin receptor: GUCY2C (110392293); guanylate cyclase 2D/E: 110391669; guanylate cyclase 2F: GUCY2F (110391472); atrial natriuretic peptide receptor 2: NPR2 (110389689), 110390071.
  3',5'-Cyclic GMP => GMP. 3',5'-Cyclic GMP + H2O <=> GMP (R01234, EC 3.1.4.17, 3.1.4.35). Catalysed by cGMP-inhibited 3',5'-cyclic phosphodiesterase B: PDE3B; dual 3',5'-cyclic-AMP and -GMP phosphodiesterase 11: PDE11A; calcium/calmodulin-dependent 3',5'-cyclic nucleotide phosphodiesterase: PDE1B, PDE1C, PDE1A; rod cGMP-specific 3',5'-cyclic phosphodiesterase subunit beta: PDE6B (110389804); cone cGMP-specific 3',5'-cyclic phosphodiesterase subunit alpha': PDE6C (110399337); retinal rod rhodopsin-sensitive cGMP 3',5'-cyclic phosphodiesterase subunit delta: PDE6D (110397605); retinal rod rhodopsin-sensitive cGMP 3',5'-cyclic phosphodiesterase subunit gamma: PDE6G (110407143); retinal cone rhodopsin-sensitive cGMP 3',5'-cyclic phosphodiesterase subunit gamma: PDE6H (110407478); high affinity cGMP-specific 3',5'-cyclic phosphodiesterase 9: PDE9A (110403376); cGMP-specific 3',5'-cyclic phosphodiesterase: PDE5A (110398607); cGMP-dependent 3',5'-cyclic phosphodiesterase: 110405126; cAMP and cAMP-inhibited cGMP 3',5'-cyclic phosphodiesterase 10: PDE10A; cGMP-inhibited 3',5'-cyclic phosphodiesterase A: PDE3A.
  GTP => P1,P4-Bis(5'-guanosyl) tetraphosphate. P1,P4-Bis(5'-guanosyl) tetraphosphate + H2O <=> GTP + GMP (R01232, EC 3.6.1.17). Catalysed by bis(5'-nucleosidyl)-tetraphosphatase: NUDT2.
  P1,P3-Bis(5'-adenosyl) triphosphate => ADP. P1,P3-Bis(5'-adenosyl) triphosphate + H2O <=> ADP + AMP (R00187, EC 3.6.1.29). Catalysed by bis(5'-adenosyl)-triphosphatase: FHIT (110404621); ectonucleotide pyrophosphatase/phosphodiesterase family member 4: 110395834.
  ITP => IDP. ITP + H2O <=> IDP + Orthophosphate (R00719, EC 3.6.1.5). Catalysed by apyrase: ENTPD3, ENTPD1, 110406879, 110406881, 110406882.
  IDP <=> ITP. ATP + IDP <=> ADP + ITP (R00722, EC 2.7.4.6). Catalysed by nucleoside-diphosphate kinase: NME6, NME7, 110405774, NME3, NME2, 110407151; adenylate/nucleoside-diphosphate kinase: AK9.
  ITP => IMP. ITP + H2O <=> IMP + Diphosphate (R00720, EC 3.6.1.66). Catalysed by XTP/dITP diphosphohydrolase: ITPA.
  IDP => IMP. IDP + H2O <=> IMP + Orthophosphate (R00961, EC 3.6.1.5, 3.6.1.6, 3.6.1.64). Catalysed by apyrase: ENTPD3, ENTPD1, 110406879, 110406881, 110406882; ectonucleoside triphosphate diphosphohydrolase 5/6: ENTPD6, ENTPD5; soluble calcium-activated nucleotidase 1: CANT1; ectonucleoside triphosphate diphosphohydrolase 4: ENTPD4; U8 snoRNA-decapping enzyme: 110391435.
  ADP-ribose => D-Ribose 5-phosphate. ADP-ribose + H2O <=> AMP + D-Ribose 5-phosphate (R01054, EC 3.6.1.13, 3.6.1.53). Catalysed by manganese-dependent ADP-ribose/CDP-alcohol diphosphatase: ADPRM (110407346); ADP-ribose diphosphatase / 8-oxo-dGDP phosphatase / ADP-D-ribose pyrophosphorylase: NUDT5 (110392265); ADP-ribose diphosphatase: NUDT9 (110398552).
  alpha-D-Ribose 1-phosphate <=> D-Ribose 5-phosphate (R01057, EC 5.4.2.2, 5.4.2.7). Catalysed by phosphoglucomutase: PGM1 (110402844); phosphoglucomutase / phosphopentomutase: PGM2 (110397320).
  P1,P4-Bis(5'-xanthosyl) tetraphosphate => XTP. P1,P4-Bis(5'-xanthosyl) tetraphosphate + H2O <=> XTP + Xanthosine 5'-phosphate (R02805, EC 3.6.1.17). Catalysed by bis(5'-nucleosidyl)-tetraphosphatase: NUDT2.
  XTP => Xanthosine 5'-phosphate. XTP + H2O <=> Xanthosine 5'-phosphate + Diphosphate (R02720, EC 3.6.1.66). Catalysed by XTP/dITP diphosphohydrolase: ITPA.
  dIDP <=> dITP. ATP + dIDP <=> ADP + dITP (R03530, EC 2.7.4.6). Catalysed by nucleoside-diphosphate kinase: NME6, NME7, 110405774, NME3, NME2, 110407151; adenylate/nucleoside-diphosphate kinase: AK9.
  dITP => 2'-Deoxyinosine 5'-phosphate. dITP + H2O <=> 2'-Deoxyinosine 5'-phosphate + Diphosphate (R03531, EC 3.6.1.66). Catalysed by XTP/dITP diphosphohydrolase: ITPA.
  dIDP => 2'-Deoxyinosine 5'-phosphate. dIDP + H2O <=> 2'-Deoxyinosine 5'-phosphate + Orthophosphate (R10235, EC 3.6.1.64). Catalysed by U8 snoRNA-decapping enzyme: 110391435.
  Sulfate => Adenylyl sulfate. ATP + Sulfate <=> Diphosphate + Adenylyl sulfate (R00529, EC 2.7.7.4). Catalysed by 3'-phosphoadenosine 5'-phosphosulfate synthase: PAPSS2 (110390503), PAPSS1 (110397840).
  Adenylyl sulfate => 3'-Phosphoadenylyl sulfate. ATP + Adenylyl sulfate <=> ADP + 3'-Phosphoadenylyl sulfate (R00509, EC 2.7.1.25). Catalysed by 3'-phosphoadenosine 5'-phosphosulfate synthase: PAPSS2, PAPSS1.

Compounds on the reference map, across all species:
ATP; ADP; CO2; Ammonia; AMP; GDP; Glycine; DNA; GTP; RNA; Glyoxylate; 3'-Phosphoadenylyl sulfate; Adenosine 3',5'-bisphosphate; Sulfate; L-Glutamine; ITP; Urea; IDP; D-Ribose 5-phosphate; 5-Phospho-alpha-D-ribose 1-diphosphate; IMP; dATP; GMP; Adenine; Carbamoyl phosphate; dADP; Oxalate; Adenosine; Adenylyl sulfate; Guanine; Hypoxanthine; dGTP; HCO3-; Inosine; ADP-ribose; Deoxyguanosine; dAMP; dGDP; dGMP; Urate; Xanthine; Guanosine; Allantoate; Deoxyadenosine; 3',5'-Cyclic AMP; (S)-Ureidoglycolate; alpha-D-Ribose 1-phosphate; Xanthosine 5'-phosphate; XTP; Oxalureate; 3',5'-Cyclic GMP; Guanosine 3',5'-bis(diphosphate); P1,P4-Bis(5'-adenosyl)tetraphosphate; P1,P4-Bis(5'-guanosyl) tetraphosphate; dIDP; dITP; 3'-AMP; Oxamate; Xanthosine; (S)-Ureidoglycine; (R)(-)-Allantoin; (S)-Allantoin; 2',3'-Cyclic AMP; N-Formiminoglycine; 5-Phosphoribosylamine; Aminoimidazole ribotide; Adenosine tetraphosphate; Inosine 5'-tetraphosphate; N6-(1,2-Dicarboxyethyl)-AMP; 5'-Phosphoribosylglycinamide; 5-Amino-4-imidazolecarboxyamide; 5'-Phosphoribosyl-N-formylglycinamide; P1,P4-Bis(5'-xanthosyl) tetraphosphate; Guanosine 3'-diphosphate 5'-triphosphate; 2-(Formamido)-N1-(5'-phosphoribosyl)acetamidine; 1-(5'-Phosphoribosyl)-5-amino-4-imidazolecarboxamide; 1-(5'-Phosphoribosyl)-5-formamido-4-imidazolecarboxamide; 1-(5-Phospho-D-ribosyl)-5-amino-4-imidazolecarboxylate; 1-(5'-Phosphoribosyl)-5-amino-4-(N-succinocarboxamide)-imidazole; 5-Aminoimidazole; Deoxyinosine; Urate-3-ribonucleoside; 5-Ureido-4-imidazole carboxylate; 5-Amino-4-imidazole carboxylate; Acetyl adenylate; Guanosine 3'-phosphate; 2',3'-Cyclic GMP; Imidazolone; 2'-Deoxyinosine 5'-phosphate; P1,P3-Bis(5'-adenosyl) triphosphate; 5'-Benzoylphosphoadenosine; 5'-Butyrylphosphoinosine; 5-Hydroxyisourate; 5-Hydroxy-2-oxo-4-ureido-2,5-dihydro-1H-imidazole-5-carboxylate; 5-Carboxyamino-1-(5-phospho-D-ribosyl)imidazole; N6-Succino-2-amino-2'-deoxyadenylate; dZMP; dZDP; dZTP; 8-Hydroxyadenine; 2,8-Dihydroxyadenine

The pathway described above: Purine metabolism - Numida meleagris (helmeted guineafowl)
KEGG pathway nmel00230
Class: Metabolism > Nucleotide metabolism

Modules complete in this genome:
  Adenine ribonucleotide biosynthesis, IMP => ADP,ATP (M00049)
  Guanine ribonucleotide biosynthesis, IMP => GDP,GTP (M00050)
  Deoxyribonucleotide biosynthesis, ADP/GDP/CDP/UDP => dATP/dGTP/dCTP/dUTP (M00053)
  PRPP biosynthesis, ribose-5P => PRPP (M00005)
  Guanine ribonucleotide degradation, GMP => Urate (M00959)
  Adenine ribonucleotide degradation, AMP => Urate (M00958)

Related pathways:
  Pentose phosphate pathway; Arginine biosynthesis; Alanine, aspartate and glutamate metabolism; Glycine, serine and threonine metabolism; Histidine metabolism; Glyoxylate and dicarboxylate metabolism; Thiamine metabolism; Riboflavin metabolism; Folate biosynthesis
